Pathway: Ubiquinone and other terpenoid-quinone biosynthesis - Legionella clemsonensis
KEGG pathway lcd00130
Organism: Legionella clemsonensis (Prokaryotes > Bacteria > other Gammaproteobacteria > Legionella)
Derived from the reference map by orthology, which does not show that the pathway is active here.
Class: Metabolism > Metabolism of cofactors and vitamins

[Ubiquinone biosynthesis, prokaryotes, chorismate (+ polyprenyl-PP) => ubiquinol (module M00117, complete in this genome)]
(1) Chorismate <=> 4-Hydroxybenzoate. 4-Hydroxybenzoate + Pyruvate <=> Chorismate (R01302, EC 4.1.3.40). Catalysed by chorismate lyase: clem_05825.
(2) 4-Hydroxybenzoate + all-trans-Polyprenyl diphosphate => 4-Hydroxy-3-polyprenylbenzoate. all-trans-Polyprenyl diphosphate + 4-Hydroxybenzoate <=> 4-Hydroxy-3-polyprenylbenzoate + Diphosphate (R05000, EC 2.5.1.39). Catalysed by 4-hydroxybenzoate polyprenyltransferase: ubiA (clem_05830).
(3) 4-Hydroxy-3-polyprenylbenzoate => 2-Polyprenylphenol. 2-Polyprenylphenol + CO2 <=> 4-Hydroxy-3-polyprenylbenzoate (R04985, EC 4.1.1.98). Catalysed by 4-hydroxy-3-polyprenylbenzoate decarboxylase: ubiD_1 (clem_00360); flavin prenyltransferase: ubiX_1 (clem_03000), ubiX_2 (clem_04700).
(4) 2-Polyprenylphenol => 2-Polyprenyl-6-hydroxyphenol. 2-Polyprenylphenol + NADPH + H+ + Oxygen <=> 2-Polyprenyl-6-hydroxyphenol + NADP+ + H2O (R08768, EC 1.14.13.240). Catalysed by 2-polyprenylphenol 6-hydroxylase: ubiI (clem_14565).
(5) 2-Polyprenyl-6-hydroxyphenol => 2-Polyprenyl-6-methoxyphenol. 2-Polyprenyl-6-hydroxyphenol + S-Adenosyl-L-methionine <=> 2-Polyprenyl-6-methoxyphenol + S-Adenosyl-L-homocysteine (R08769, EC 2.1.1.222). Catalysed by 2-polyprenyl-6-hydroxyphenyl methylase / 3-demethylubiquinone-9 3-methyltransferase: ubiG (clem_07615).
(6) 2-Polyprenyl-6-methoxyphenol => 2-Methoxy-6-all-trans-polyprenyl-1,4-benzoquinol. 2-Polyprenyl-6-methoxyphenol + Oxygen <=> 2-Methoxy-6-all-trans-polyprenyl-1,4-benzoquinol + H2O (R12658, EC 1.14.13.-). Catalysed by 2-octaprenyl-6-methoxyphenol hydroxylase: ubiH (clem_14570).
(7) 2-Methoxy-6-all-trans-polyprenyl-1,4-benzoquinol => 5-Methoxy-2-methyl-3-(all-trans-polyprenyl)benzene-1,4-diol. S-Adenosyl-L-methionine + 2-Methoxy-6-all-trans-polyprenyl-1,4-benzoquinol <=> S-Adenosyl-L-homocysteine + 5-Methoxy-2-methyl-3-(all-trans-polyprenyl)benzene-1,4-diol (R09737, EC 2.1.1.201). Catalysed by demethylmenaquinone methyltransferase / 2-methoxy-6-polyprenyl-1,4-benzoquinol methylase: ubiE (clem_14415).
(8) 5-Methoxy-2-methyl-3-(all-trans-polyprenyl)benzene-1,4-diol => 3-Demethylubiquinol. 5-Methoxy-2-methyl-3-(all-trans-polyprenyl)benzene-1,4-diol + Reduced acceptor + Oxygen <=> 3-Demethylubiquinol + Acceptor + H2O (R12067, EC 1.14.99.60). Catalysed by 3-demethoxyubiquinol 3-hydroxylase: coq7 (clem_14715).
(9) 3-Demethylubiquinol => Ubiquinol. S-Adenosyl-L-methionine + 3-Demethylubiquinol <=> S-Adenosyl-L-homocysteine + Ubiquinol (R12657, EC 2.1.1.64). Catalysed by 2-polyprenyl-6-hydroxyphenyl methylase / 3-demethylubiquinone-9 3-methyltransferase: ubiG.

[Further reactions]
  Demethylmenaquinol => Menaquinol. Demethylmenaquinol + S-Adenosyl-L-methionine <=> Menaquinol + S-Adenosyl-L-homocysteine (R09736, EC 2.1.1.163). Catalysed by demethylmenaquinone methyltransferase / 2-methoxy-6-polyprenyl-1,4-benzoquinol methylase: ubiE.
  Phylloquinone => Phylloquinol. Phylloquinone + NADH + H+ <=> Phylloquinol + NAD+ (R03816, EC 1.6.5.2). Catalysed by NAD(P)H dehydrogenase (quinone): clem_02215.
  Links 2-Polyprenyl-3-methyl-6-methoxy-1,4-benzoquinone and 2-Polyprenyl-3-methyl-5-hydroxy-6-methoxy-1,4-benzoquinone. 2-Polyprenyl-3-methyl-6-methoxy-1,4-benzoquinone + Reduced acceptor + Oxygen <=> 2-Polyprenyl-3-methyl-5-hydroxy-6-methoxy-1,4-benzoquinone + Acceptor + H2O (R08775, EC 1.14.13.-). Catalysed by 3-demethoxyubiquinol 3-hydroxylase: coq7.
  Menaquinone => Menaquinol. Menaquinone + H+ + NADH <=> Menaquinol + NAD+ (R02964, EC 1.6.5.2). Catalysed by NAD(P)H dehydrogenase (quinone): clem_02215.
  3-(4-Hydroxyphenyl)pyruvate => Homogentisate. 3-(4-Hydroxyphenyl)pyruvate + Oxygen <=> Homogentisate + CO2 (R02521, EC 1.13.11.27). Catalysed by 4-hydroxyphenylpyruvate dioxygenase: lly (clem_09715).
  2-Polyprenyl-6-methoxyphenol + Oxygen <=> 2-Polyprenyl-6-methoxy-1,4-benzoquinone + H2O (R08773, EC 1.14.13.-). Catalysed by 2-octaprenyl-6-methoxyphenol hydroxylase: ubiH.
  2-Polyprenyl-6-methoxy-1,4-benzoquinone + S-Adenosyl-L-methionine <=> 2-Polyprenyl-3-methyl-6-methoxy-1,4-benzoquinone + S-Adenosyl-L-homocysteine (R08774). Catalysed by demethylmenaquinone methyltransferase / 2-methoxy-6-polyprenyl-1,4-benzoquinol methylase: ubiE.

[Modules complete in this genome]
  Ubiquinone biosynthesis, prokaryotes, chorismate (+ polyprenyl-PP) => ubiquinol (M00117)
